L-threonine biosynthesis in Lentilactobacillus senioris DSM 24302 = JCM 17472

Class: Amino-acid biosynthesis. Proteins placed by automatic annotation (unreviewed entries).

Sub-pathway: L-threonine from L-aspartate
Step 4 of 5: homoserine kinase (EC 2.7.1.39). Genes: thrB (FC56_GL000102, A0A0R2CNX4)
  L-homoserine + ATP = O-phospho-L-homoserine + ADP + H(+) [RHEA:13985]
